Organism: Zea mays M37W
Source: MaizeGDB_E2P2_M37W E2P2 pathway table (computationally predicted pathway/genome database)

Reaction steps:
1. S-adenosyl-L-methionine + O-phosphoethanolamine => H+ + S-adenosyl-L-homocysteine + N-methylethanolamine phosphate (EC 2.1.1.103)
   enzyme: phosphoethanolamine N-methyltransferase, encoded by Zm00032ab047760, Zm00032ab151970, Zm00032ab160330, Zm00032ab229240, Zm00032ab307580, Zm00032ab356720, Zm00032ab361740, Zm00032ab370710, Zm00032ab377010, Zm00032ab383710
2. H+ + N-methylethanolamine phosphate + CTP => CDP-N-methylethanolamine + diphosphate (EC 2.7.7.57)
   no enzyme is linked to this step in the database
3. CDP-N-methylethanolamine + a 1,2-diacyl-sn-glycerol => a phosphatidyl-N-methylethanolamine + CMP + H+ (EC 2.7.8)
   no enzyme is linked to this step in the database
4. S-adenosyl-L-methionine + a phosphatidyl-N-methylethanolamine => a phosphatidyl-N-dimethylethanolamine + H+ + S-adenosyl-L-homocysteine (EC 2.1.1.71)
   enzyme: phosphatidyl-N-methylethanolamine N-methyltransferase, encoded by Zm00032ab190660
5. S-adenosyl-L-methionine + a phosphatidyl-N-dimethylethanolamine => a phosphatidylcholine + S-adenosyl-L-homocysteine + H+ (EC 2.1.1.71)
   enzyme: phosphatidyl-N-methylethanolamine N-methyltransferase, encoded by Zm00032ab190660

Genes (11): Zm00032ab047760, Zm00032ab151970, Zm00032ab160330, Zm00032ab229240, Zm00032ab307580, Zm00032ab356720, Zm00032ab361740, Zm00032ab370710, Zm00032ab377010, Zm00032ab383710, Zm00032ab190660

Pathway name: phosphatidylcholine biosynthesis III

Identifier: PWY4FS-3
Pathway class: Phosphatidylcholine Biosynthesis
Evidence in the reference record: experimental
References: PMID 16666464, 16666397, 7998981

Summary (from the reference record of this pathway):
Phosphatidylcholine is one of the major constituents of membrane phospholipids (see superpathway of phospholipid biosynthesis II (plants)). The phosphatidylcholine biosynthetic pathways vary among different organisms. There are at least four alternative routes have been reported in plants. Two additional routes were reported in animals[PMID 438165] and bacteria[PMID 10858449]. 1) The Kennedy pathway (phosphatidylcholine biosynthesis I) depends on choline kinase and on the availability of choline. 2) The second pathway (phosphatidylcholine biosynthesis II) depends on three consecutive N-methylation steps that are carried out on phospho-bases, phosphoethanolamine, phospho-N-methylethanolamine, and phospho-N-dimethylethanolamine. 3) The third pathway (depicted here) depends on an initial N-methylation with phospho-base phosphoethanolamine, and followed by two downstream N-methylations on phosphatidyl-bases, phosphatidyl-N-methylethanolamine and phosphatidyl-N-dimethylethanolamine. In plants, phosphatidyl-N-methylethanolamine is believed to be derived from CDP-methylethanolamine, whereas in animals, it is a direct methylation product from phosphatidylethanolamine[PMID 438165]. 4) The forth pathway (phosphatidylcholine biosynthesis IV) depends on two N-methylations with phospho-base phosphoethanolamine and phospho-N-methylethanolamine, followed by a downstream N-methylation on phosphatidyl-base phosphatidyl-N-dimethylethanolamine. Radio tracer experiments with crude cell extracts suggested such a pathway in soybean and carrot [PMID 16666464].
